A KEGG organism pathway
Organism: Suncus etruscus (white-toothed pygmy shrew) (Eukaryotes > Animals > Mammals > Eulipotyphla)
Derived from the reference map by orthology, which does not show that the pathway is active here.

[Interactions and regulation (reference wiring, genes placed by orthology)]
  HGS binds TSG101.
  125997376 [PPIA] group (125997376 [PPIA], 126003436 [PPIA], 126009669 [PPIA], 126020037 [PPIA], 126022738 [PPIA], 126027668 [PPIA], 126031397 [PPIA]) binds TNPO3.
  TNPO3 binds CPSF7/CPSF6.
  CPSF7/CPSF6 binds TNPO3.
  TNPO3 binds 125997376 [PPIA] group.
  RAN/126028093 [RAN] binds XPO1.
  AFF4 binds CDK9, CCNT2/CCNT1, ELL2 group (ELL2, ELL3, ELL, 126006245 [ELL]) and MLLT3/126029745 [MLLT1_3]/126030116 [MLLT1_3].
  CDK9 phosphorylates NELFA/NELFB/NELFCD and SUPT4H1/SUPT5H/126013886 [SUPT4H1].

[Genes]
  FURIN (126022403): furin [K01349; EC 3.4.21.75]
  CDK9 (126009639): cyclin-dependent kinase 9 [K02211; EC 2.7.11.22, 2.7.11.23]
  125997376: peptidyl-prolyl cis-trans isomerase A-like [K03767; EC 5.2.1.8]
  126003436: peptidyl-prolyl cis-trans isomerase A-like [K03767; EC 5.2.1.8]
  126009669: peptidyl-prolyl cis-trans isomerase A-like [K03767; EC 5.2.1.8]
  126020037: peptidyl-prolyl cis-trans isomerase A-like [K03767; EC 5.2.1.8]
  126022738: peptidyl-prolyl cis-trans isomerase A-like [K03767; EC 5.2.1.8]
  126027668: peptidyl-prolyl cis-trans isomerase A-like [K03767; EC 5.2.1.8]
  126031397: peptidyl-prolyl cis-trans isomerase A [K03767; EC 5.2.1.8]
  126014074: C-C chemokine receptor type 5-like [K04180]
  CXCR4 (126009206): C-X-C chemokine receptor type 4 [K04189]
  125998781: LOW QUALITY PROTEIN: CREB-binding protein-like [K04498; EC 2.3.1.48]
  125998783: LOW QUALITY PROTEIN: histone lysine acetyltransferase CREBBP-like [K04498; EC 2.3.1.48]
  CREBBP (126001218): CREB-binding protein [K04498; EC 2.3.1.48]
  EP300 (126006193): histone acetyltransferase p300 isoform X1 [K04498; EC 2.3.1.48]
  KAT2B (125998211): LOW QUALITY PROTEIN: histone acetyltransferase KAT2B [K06062; EC 2.3.1.48]
  KAT2A (126016826): histone acetyltransferase KAT2A isoform X1 [K06062; EC 2.3.1.48]
  CD4 (126006959): T-cell surface glycoprotein CD4 [K06454]
  BST2 (126030208): bone marrow stromal antigen 2 [K06731]
  RAN (126002038): GTP-binding nuclear protein Ran [K07936]
  126028093: GTP-binding nuclear protein Ran-like [K07936]
  PIN1 (126029682): peptidyl-prolyl cis-trans isomerase NIMA-interacting 1 [K09578; EC 5.2.1.8]
  MAP1B (126001472): microtubule-associated protein 1 [K10429]
  MAP1A (126020871): microtubule-associated protein 1 [K10429]
  MAP1S (126029423): microtubule-associated protein 1 [K10429]
  SMARCB1 (126033699): SWI/SNF-related matrix-associated actin-dependent regulator of chromatin subfamily B member 1 isoform X1 [K11648]
  126019114: E3 SUMO-protein ligase RanBP2 [K12172; EC 2.3.2.-]
  HGS (126013132): hepatocyte growth factor-regulated tyrosine kinase substrate [K12182]
  TSG101 (126018931): tumor susceptibility gene 101 protein [K12183]
  CHMP4A (126001052): charged multivesicular body protein 4a [K12194]
  CHMP4B (126017441): charged multivesicular body protein 4b [K12194]
  CHMP6 (126013987): charged multivesicular body protein 6 [K12195]
  VPS4B (126020586): vacuolar protein sorting-associated protein 4B [K12196]
  VPS4A (126027396): vacuolar protein sorting-associated protein 4A isoform X1 [K12196]
  PDCD6IP (125998121): programmed cell death 6-interacting protein isoform X1 [K12200]
  XPO1 (126024339): exportin-1 [K14290]
  NUP153 (125995832): nuclear pore complex protein Nup153 [K14296]
  CPSF7 (126017648): cleavage and polyadenylation specificity factor subunit 6/7 [K14398]
  CPSF6 (126021874): cleavage and polyadenylation specificity factor subunit 6/7 [K14398]
  MX1 (126025635): interferon-induced GTP-binding protein Mx [K14754]
  MX2 (126025900): interferon-induced GTP-binding protein Mx [K14754]
  SUPT4H1 (126007668): transcription elongation factor SPT4 [K15171]
  126013886: transcription elongation factor SPT4 [K15171]
  SUPT5H (126028101): transcription elongation factor SPT5 [K15172]
  NELFA (126032027): negative elongation factor A [K15179]
  NELFB (126020162): negative elongation factor B [K15180]
  NELFCD (126013307): negative elongation factor C/D [K15181]
  ELL2 (126001983): RNA polymerase II elongation factor ELL [K15183]
  126006245: RNA polymerase II elongation factor ELL [K15183]
  ELL3 (126020925): RNA polymerase II elongation factor ELL [K15183]
  ELL (126029476): RNA polymerase II elongation factor ELL [K15183]
  AFF4 (126027804): AF4/FMR2 family member 4 [K15185]
  MLLT3 (126002215): protein AF-9 [K15187]
  126029745: protein ENL-like [K15187]
  126030116: LOW QUALITY PROTEIN: protein ENL-like [K15187]
  CCNT2 (126008761): cyclin-T2 isoform X1 [K15188]
  CCNT1 (126022471): cyclin-T1 [K15188]
  TNPO3 (126010581): transportin-3 [K15436]
  BICD2 (126003699): protein bicaudal D homolog 2 isoform X1 [K18739]
  BICD1 (126022773): protein bicaudal D homolog 1 isoform X1 [K18739]
  SAMHD1 (126017507): deoxynucleoside triphosphate triphosphohydrolase SAMHD1 [K22544; EC 3.1.5.-]
  PSIP1 (126002231): PC4 and SFRS1-interacting protein [K25057]
  SERINC5 (125997899): serine incorporator 5 [K25655]
  SERINC3 (126017354): serine incorporator 3 [K25661]
  126032336: LOW QUALITY PROTEIN: serine incorporator 3-like [K25661]
  FEZ1 (126016053): fasciculation and elongation protein zeta-1 [K25663]
  MDFIC (126015771): MyoD family inhibitor domain-containing protein [K27688]

Name of this pathway: Viral life cycle - HIV-1 - Suncus etruscus (white-toothed pygmy shrew)
KEGG pathway setr03250
Class: Genetic Information Processing > Information processing in viruses
